MapMan bin: nucleotide metabolism > synthesis > pyrimidine > dihydroorotate dehydrogenase
Species: Chlamydomonas reinhardtii
Database: MapMan bin assignment (MapMan 3, JGI v5.5)
Identifier: 23.1.1.4
Parent bin: nucleotide metabolism > synthesis > pyrimidine

Genes assigned to this bin (2):
- CHLRE_03g199423v5 (uncharacterized protein)
- CHLRE_06g287750v5 (uncharacterized protein)
